Pathway: Lipoic acid metabolism - Cysteiniphilum sp. QT6929
KEGG pathway cys00785
Organism: Cysteiniphilum sp. QT6929 (Prokaryotes > Bacteria > other Gammaproteobacteria > Cysteiniphilum)
The steps and any description are KEGG's general ones. This genome's genes are matched to them by orthology.
Class: Metabolism > Metabolism of cofactors and vitamins

Pyruvate oxidation, pyruvate => acetyl-CoA (module M00307, complete in this genome)
1) Pyruvate + Thiamin diphosphate => 2-(alpha-Hydroxyethyl)thiamine diphosphate. Pyruvate + Thiamin diphosphate <=> 2-(alpha-Hydroxyethyl)thiamine diphosphate + CO2 (R00014, EC 1.2.4.1). Catalysed by pyruvate dehydrogenase E1 component: aceE (NYP54_02860).
2) 2-(alpha-Hydroxyethyl)thiamine diphosphate + Enzyme N6-(lipoyl)lysine <=> [Dihydrolipoyllysine-residue acetyltransferase] S-acetyldihydrolipoyllysine + Thiamin diphosphate (R03270, EC 1.2.4.1). Catalysed by pyruvate dehydrogenase E1 component: aceE.
3) [Dihydrolipoyllysine-residue acetyltransferase] S-acetyldihydrolipoyllysine => Acetyl-CoA + Enzyme N6-(dihydrolipoyl)lysine. Acetyl-CoA + Enzyme N6-(dihydrolipoyl)lysine <=> CoA + [Dihydrolipoyllysine-residue acetyltransferase] S-acetyldihydrolipoyllysine (R02569, EC 2.3.1.12). Catalysed by pyruvate dehydrogenase E2 component (dihydrolipoyllysine-residue acetyltransferase): aceF (NYP54_02855).
  Alternative to steps 1-3: Pyruvate => Acetyl-CoA. Pyruvate + CoA + NAD+ <=> Acetyl-CoA + CO2 + NADH + H+ (R00209, EC 1.2.1.104). Catalysed by pyruvate dehydrogenase E1 component: aceE; dihydrolipoyl dehydrogenase: lpdA (NYP54_02850); pyruvate dehydrogenase E2 component (dihydrolipoyllysine-residue acetyltransferase): aceF.
4) Enzyme N6-(dihydrolipoyl)lysine <=> Enzyme N6-(lipoyl)lysine. Enzyme N6-(dihydrolipoyl)lysine + NAD+ <=> Enzyme N6-(lipoyl)lysine + NADH + H+ (R07618, EC 1.8.1.4). Catalysed by dihydrolipoyl dehydrogenase: lpdA.

Lipoic acid biosynthesis, plants and bacteria, octanoyl-ACP => dihydrolipoyl-E2/H (module M00881, complete in this genome)
1) Octanoyl-[acp] => [Lipoyl-carrier protein E2]-N6-octanoyl-L-lysine. Octanoyl-[acp] + Lipoyl-carrier protein E2 <=> [Lipoyl-carrier protein E2]-N6-octanoyl-L-lysine + Acyl-carrier protein (R12427, EC 2.3.1.181). Catalysed by lipoyl(octanoyl) transferase: lipB (NYP54_03975).
2) [Lipoyl-carrier protein E2]-N6-octanoyl-L-lysine => Enzyme N6-(dihydrolipoyl)lysine. [Lipoyl-carrier protein E2]-N6-octanoyl-L-lysine + [Fe-S] cluster scaffold protein carrying a [4Fe-4S]2+ cluster + 2 S-Adenosyl-L-methionine + 2 Reduced [2Fe-2S] ferredoxin + 8 H+ <=> Enzyme N6-(dihydrolipoyl)lysine + [Fe-S] cluster scaffold protein + 2 Hydrogen sulfide + 4 Fe2+ + 2 L-Methionine + 2 5'-Deoxyadenosine + 2 Oxidized [2Fe-2S] ferredoxin (R12423, EC 2.8.1.8). Catalysed by lipoyl synthase: lipA (NYP54_00460).
3) From the substrate of step 1: Octanoyl-[acp] => [Glycine cleavage system H]-N6-octanoyl-L-lysine. Octanoyl-[acp] + Glycine cleavage system H <=> [Glycine cleavage system H]-N6-octanoyl-L-lysine + Acyl-carrier protein (R12428, EC 2.3.1.181). Catalysed by lipoyl(octanoyl) transferase: lipB.
4) [Glycine cleavage system H]-N6-octanoyl-L-lysine => Dihydrolipoylprotein. [Glycine cleavage system H]-N6-octanoyl-L-lysine + [Fe-S] cluster scaffold protein carrying a [4Fe-4S]2+ cluster + 2 S-Adenosyl-L-methionine + 2 Reduced [2Fe-2S] ferredoxin + 8 H+ <=> Dihydrolipoylprotein + [Fe-S] cluster scaffold protein + 2 Hydrogen sulfide + 4 Fe2+ + 2 L-Methionine + 2 5'-Deoxyadenosine + 2 Oxidized [2Fe-2S] ferredoxin (R12424, EC 2.8.1.8). Catalysed by lipoyl synthase: lipA.

Glycine cleavage system (module M00621, complete in this genome)
1) Glycine + Lipoylprotein <=> [Protein]-S8-aminomethyldihydrolipoyllysine + CO2 (R03425, EC 1.4.4.2). Catalysed by glycine cleavage system P protein (glycine dehydrogenase) subunit 1: gcvPA (NYP54_02825); glycine cleavage system P protein (glycine dehydrogenase) subunit 2: gcvPB (NYP54_02820).
2) [Protein]-S8-aminomethyldihydrolipoyllysine + Tetrahydrofolate <=> Dihydrolipoylprotein + 5,10-Methylenetetrahydrofolate + Ammonia (R04125, EC 2.1.2.10). Catalysed by glycine cleavage system T protein (aminomethyltransferase): gcvT (NYP54_02835).
3) Dihydrolipoylprotein <=> Lipoylprotein. Dihydrolipoylprotein + NAD+ <=> Lipoylprotein + NADH + H+ (R03815, EC 1.8.1.4). Catalysed by dihydrolipoyl dehydrogenase: lpdA.
4) From the substrate of step 2: Glycine + Tetrahydrofolate => Ammonia + 5,10-Methylenetetrahydrofolate. Glycine + Tetrahydrofolate + NAD+ <=> 5,10-Methylenetetrahydrofolate + Ammonia + CO2 + NADH + H+ (R01221, EC 1.4.1.27). Catalysed by glycine cleavage system P protein (glycine dehydrogenase) subunit 1: gcvPA; glycine cleavage system P protein (glycine dehydrogenase) subunit 2: gcvPB; dihydrolipoyl dehydrogenase: lpdA; glycine cleavage system T protein (aminomethyltransferase): gcvT; glycine cleavage system H protein: gcvH (NYP54_02830).

Further reactions
  2-Oxoglutarate + Thiamin diphosphate => 3-Carboxy-1-hydroxypropyl-ThPP. 2-Oxoglutarate + Thiamin diphosphate <=> 3-Carboxy-1-hydroxypropyl-ThPP + CO2 (R00621, EC 1.2.4.2). Catalysed by 2-oxoglutarate dehydrogenase E1 component: NYP54_03595.
  3-Carboxy-1-hydroxypropyl-ThPP + Enzyme N6-(lipoyl)lysine <=> [Dihydrolipoyllysine-residue succinyltransferase] S-succinyldihydrolipoyllysine + Thiamin diphosphate (R03316, EC 1.2.4.2). Catalysed by 2-oxoglutarate dehydrogenase E1 component: NYP54_03595.
  Links Thiamin diphosphate + 3-Methyl-2-oxobutanoic acid and 2-Methyl-1-hydroxypropyl-ThPP. 3-Methyl-2-oxobutanoic acid + Thiamin diphosphate <=> 2-Methyl-1-hydroxypropyl-ThPP + CO2 (R07599, EC 1.2.4.4). Catalysed by 2-oxoisovalerate dehydrogenase E1 component: NYP54_02015.
  Links 2-Methyl-1-hydroxypropyl-ThPP + Enzyme N6-(lipoyl)lysine and Thiamin diphosphate + [Dihydrolipoyllysine-residue (2-methylpropanoyl)transferase] S-(2-methylpropanoyl)dihydrolipoyllysine. 2-Methyl-1-hydroxypropyl-ThPP + Enzyme N6-(lipoyl)lysine <=> [Dihydrolipoyllysine-residue (2-methylpropanoyl)transferase] S-(2-methylpropanoyl)dihydrolipoyllysine + Thiamin diphosphate (R07600, EC 1.2.4.4). Catalysed by 2-oxoisovalerate dehydrogenase E1 component: NYP54_02015.
  Links Thiamin diphosphate + 4-Methyl-2-oxopentanoate and 3-Methyl-1-hydroxybutyl-ThPP. 4-Methyl-2-oxopentanoate + Thiamin diphosphate <=> 3-Methyl-1-hydroxybutyl-ThPP + CO2 (R07601, EC 1.2.4.4). Catalysed by 2-oxoisovalerate dehydrogenase E1 component: NYP54_02015.
  Links 3-Methyl-1-hydroxybutyl-ThPP + Enzyme N6-(lipoyl)lysine and Thiamin diphosphate + [Dihydrolipoyllysine-residue (2-methylpropanoyl)transferase] S-(3-methylbutanoyl)dihydrolipoyllysine. 3-Methyl-1-hydroxybutyl-ThPP + Enzyme N6-(lipoyl)lysine <=> [Dihydrolipoyllysine-residue (2-methylpropanoyl)transferase] S-(3-methylbutanoyl)dihydrolipoyllysine + Thiamin diphosphate (R07602, EC 1.2.4.4). Catalysed by 2-oxoisovalerate dehydrogenase E1 component: NYP54_02015.
  Links Thiamin diphosphate + (S)-3-Methyl-2-oxopentanoic acid and 2-Methyl-1-hydroxybutyl-ThPP. (S)-3-Methyl-2-oxopentanoic acid + Thiamin diphosphate <=> 2-Methyl-1-hydroxybutyl-ThPP + CO2 (R07603, EC 1.2.4.4). Catalysed by 2-oxoisovalerate dehydrogenase E1 component: NYP54_02015.
  Links 2-Methyl-1-hydroxybutyl-ThPP + Enzyme N6-(lipoyl)lysine and Thiamin diphosphate + [Dihydrolipoyllysine-residue (2-methylpropanoyl)transferase] S-(2-methylbutanoyl)dihydrolipoyllysine. 2-Methyl-1-hydroxybutyl-ThPP + Enzyme N6-(lipoyl)lysine <=> [Dihydrolipoyllysine-residue (2-methylpropanoyl)transferase] S-(2-methylbutanoyl)dihydrolipoyllysine + Thiamin diphosphate (R07604, EC 1.2.4.4). Catalysed by 2-oxoisovalerate dehydrogenase E1 component: NYP54_02015.
  [Dihydrolipoyllysine-residue succinyltransferase] S-glutaryldihydrolipoyllysine => Enzyme N6-(dihydrolipoyl)lysine + Glutaryl-CoA. Glutaryl-CoA + Enzyme N6-(dihydrolipoyl)lysine <=> CoA + [Dihydrolipoyllysine-residue succinyltransferase] S-glutaryldihydrolipoyllysine (R02571, EC 2.3.1.61). Catalysed by 2-oxoglutarate dehydrogenase E2 component (dihydrolipoamide succinyltransferase): odhB (NYP54_03585).
  [Dihydrolipoyllysine-residue succinyltransferase] S-succinyldihydrolipoyllysine => Succinyl-CoA + Enzyme N6-(dihydrolipoyl)lysine. Succinyl-CoA + Enzyme N6-(dihydrolipoyl)lysine <=> CoA + [Dihydrolipoyllysine-residue succinyltransferase] S-succinyldihydrolipoyllysine (R02570, EC 2.3.1.61). Catalysed by 2-oxoglutarate dehydrogenase E2 component (dihydrolipoamide succinyltransferase): odhB.
  (R)-Lipoate => Lipoyl-AMP. ATP + (R)-Lipoate <=> Diphosphate + Lipoyl-AMP (R07770, EC 6.3.1.20). Catalysed by lipoate---protein ligase: NYP54_04070.
  Octanoic acid => [Lipoyl-carrier protein E2]-N6-octanoyl-L-lysine. ATP + Octanoic acid + Lipoyl-carrier protein E2 <=> [Lipoyl-carrier protein E2]-N6-octanoyl-L-lysine + AMP + Diphosphate (R12429, EC 6.3.1.20). Catalysed by lipoate---protein ligase: NYP54_04070.
  (R)-Lipoate => Lipoylprotein. ATP + (R)-Lipoate + Glycine cleavage system H <=> Lipoylprotein + AMP + Diphosphate (R12433, EC 6.3.1.20). Catalysed by lipoate---protein ligase: NYP54_04070.
  Dihydrolipoate => Dihydrolipoyl-AMP. ATP + Dihydrolipoate <=> Dihydrolipoyl-AMP + Diphosphate (R12434). Catalysed by lipoate---protein ligase: NYP54_04070.
  (R)-Lipoate => Enzyme N6-(lipoyl)lysine. ATP + (R)-Lipoate + Lipoyl-carrier protein E2 <=> Enzyme N6-(lipoyl)lysine + AMP + Diphosphate (R12449, EC 6.3.1.20). Catalysed by lipoate---protein ligase: NYP54_04070.

Modules complete in this genome
  Glycine cleavage system (M00621)
  Pyruvate oxidation, pyruvate => acetyl-CoA (M00307)
  Lipoic acid biosynthesis, plants and bacteria, octanoyl-ACP => dihydrolipoyl-E2/H (M00881)
